Pathway: Lipopolysaccharide biosynthesis - Rathayibacter rathayi
KEGG pathway rry00540
Organism: Rathayibacter rathayi (Prokaryotes > Bacteria > Actinomycetota > Rathayibacter)
The steps and any description are KEGG's general ones. This genome's genes are matched to them by orthology.
Class: Metabolism > Glycan biosynthesis and metabolism

Reactions
* Sedoheptulose 7-phosphate <=> D-glycero-beta-D-manno-Heptose 7-phosphate (R05645, EC 5.3.1.28). Catalysed by D-sedoheptulose 7-phosphate isomerase: C1O28_03890.
* D-glycero-beta-D-manno-Heptose 7-phosphate => D-glycero-beta-D-manno-Heptose 1,7-bisphosphate. ATP + D-glycero-beta-D-manno-Heptose 7-phosphate <=> ADP + D-glycero-beta-D-manno-Heptose 1,7-bisphosphate (R05646, EC 2.7.1.167). Catalysed by D-beta-D-heptose 7-phosphate kinase / D-beta-D-heptose 1-phosphate adenosyltransferase: rfaE2 (C1O28_03885), rfaE2 (C1O28_03860).
* D-glycero-beta-D-manno-Heptose 1-phosphate => ADP-D-glycero-beta-D-manno-heptose. ATP + D-glycero-beta-D-manno-Heptose 1-phosphate <=> Diphosphate + ADP-D-glycero-beta-D-manno-heptose (R05644, EC 2.7.7.70). Catalysed by D-beta-D-heptose 7-phosphate kinase / D-beta-D-heptose 1-phosphate adenosyltransferase: rfaE2.
* Sedoheptulose 7-phosphate <=> D-glycero-alpha-D-manno-Heptose 7-phosphate (R09769, EC 5.3.1.28). Catalysed by D-sedoheptulose 7-phosphate isomerase: C1O28_03890.
